Organism: Petunia axillaris
Source: MapMan bin assignment (PLAZA 5.0)

Genes assigned to this bin (12):
Peaxi162Scf01056g00210, Peaxi162Scf00208g00185, Peaxi162Scf00523g00062, Peaxi162Scf00231g00029, Peaxi162Scf00751g00321, Peaxi162Scf00515g00420, Peaxi162Scf00031g02716, Peaxi162Scf00684g00323, Peaxi162Scf00016g00831, Peaxi162Scf00546g00021, Peaxi162Scf00198g00217, Peaxi162Scf00008g03714

MapMan bin: Protein modification > phosphorylation > TKL protein kinase superfamily > protein kinase (PERK)
Identifier: 18.4.1.22
Parent bin: Protein modification > phosphorylation > TKL protein kinase superfamily
